Pathway: Human papillomavirus infection - Delphinus delphis (saddleback dolphin)
KEGG pathway ddp05165
Organism: Delphinus delphis (saddleback dolphin) (Eukaryotes > Animals > Mammals > Artiodactyla)
Projected from a reference pathway through KEGG orthologs, so not all of it need apply to this organism.
Class: Human Diseases > Infectious disease: viral

Interactions and regulation (reference wiring, genes placed by orthology):
Key: -> activation, -| inhibition, => induced expression, =| repressed expression, --- binding, -+- dissociation, ..> indirect effect, -/- lost interaction, ... state change.
WNT1 group (WNT1, WNT2, WNT2B, WNT4, WNT5A, WNT5B, WNT6, WNT7A, WNT7B, WNT9B, WNT9A, WNT10A, WNT10B, WNT11, WNT16) -> FZD7 group (FZD7, FZD1, FZD2, FZD3, FZD4, FZD8, FZD5, FZD6, FZD10, FZD9)
FZD7 group -> DVL2/DVL3/DVL1
DVL2/DVL3/DVL1 -| GSK3B
the complex of GSK3B + AXIN1/AXIN2 + APC2/APC -| CTNNB1
the complex of PARD6A/PARD6G/PARD6B + PRKCI/PRKCZ + CDC42 + PARD3 --- the complex of MAGI1 + PTEN
UBE3A -| the complex of CRB3 + PATJ + PALS1; the complex of MAGI1 + PTEN; the complex of SCRIB + DLG1/DLG2/DLG3 + LLGL1/LLGL2
TLR3 -> TICAM1
TICAM1 -> TRAF3
TRAF3 -> the complex of IKBKE + TBK1
the complex of IKBKE + TBK1 -> IRF3
IRF3 => IFNB1
UBE3A -> CTNNB1
CTNNB1 --- TERT
TERT --- TCF7/TCF7L2
EP300/CREBBP -> TP53
TADA3 -> TP53
VWF group (VWF, THBS1, FN1, COL1A1, COL1A2, COL2A1, COL4A2, COL4A1, COL4A6, COL4A5, COL4A3, COL4A4, COL6A2, COL6A1, COL6A5, COL6A3, COL9A2, COL9A1, COL9A3, LAMA1, LAMA2, LAMA3, LAMA5, LAMA4, LAMB1, LAMB2, LAMB3, LAMB4, LAMC1, LAMC2, LAMC3, CHAD, RELN, SPP1, VTN, TNN, TNR, TNC, TNXB, IBSP, 132425098 [COL6A]) -> the complex of ITGA1 group (ITGA1, ITGA2, ITGA2B, ITGA3, ITGA4, ITGA5, ITGA6, ITGA7, ITGA8, ITGA9, ITGA10, ITGA11, ITGAV) + ITGB1 group (ITGB1, ITGB3, ITGB4, ITGB6, ITGB7, ITGB8) + PTK2
TNF -> TNFRSF1A
FASLG -> FAS
FAS -> FADD
FADD -> CASP8
CASP8 -> CASP3
TRADD -> FADD
PTK2 -> PXN
PTEN -| Phosphatidylinositol-3,4,5-trisphosphate
Phosphatidylinositol-3,4,5-trisphosphate -> AKT3/AKT2/AKT1
AKT3/AKT2/AKT1 -| the complex of TSC1 + TSC2; FOXO1
AKT3/AKT2/AKT1 -| BAD; GSK3B (phosphorylation)
AKT3/AKT2/AKT1 -> IKBKG/CHUK/IKBKB; MDM2 (phosphorylation)
AKT3/AKT2/AKT1 -> VEGFA (indirect effect)
the complex of TSC1 + TSC2 -| RHEB
RHEB -> MTOR
MTOR -> RPS6KB1/RPS6KB2 (phosphorylation)
MTOR -| EIF4EBP1 (phosphorylation)
IKBKG/CHUK/IKBKB -> NFKB1/RELA (indirect effect)
GSK3B -| CCND1 (phosphorylation)
FOXO1 => CDKN1B; CDKN1A
CDKN1A -| the complex of CDK2 + CCNE2/CCNE1
the complex of CDK2 + CCNE2/CCNE1 -> RB1/RBL1/RBL2
RB1/RBL1/RBL2 -+- E2F1
E2F1 => CCNA1/CCNA2; CCNE2/CCNE1
CDKN1B -| the complex of CDK4/CDK6 + CCND1/CCND2/CCND3; the complex of CDK2 + CCNE2/CCNE1
the complex of CDK4/CDK6 + CCND1/CCND2/CCND3 -> RB1/RBL1/RBL2
MDM2 -| TP53
UBE3A -| the complex of TSC1 + TSC2 (phosphorylation)
PPP2CB group (PPP2CB, PPP2CA, PPP2R1B, PPP2R2B, PPP2R2C, PPP2R2A, PPP2R2D, PPP2R3B, PPP2R3C, PPP2R3A, PPP2R5A, PPP2R5C, PPP2R5E, PPP2R5B, PPP2R5D, 132416386 [PPP2R1]) -| AKT3/AKT2/AKT1
UBE3A -| TP53
TP53 => CDKN1B; CDKN1A
PSMC1 -> RB1/RBL1/RBL2
PDGFRB -> PIK3CA group (PIK3CA, PIK3CB, PIK3CD, PIK3R3, PIK3R2, PIK3R1); GRB2
PIK3CA group -> Phosphatidylinositol-3,4,5-trisphosphate
GRB2 -> SOS2/SOS1/132422317 [SOS]
SOS2/SOS1/132422317 [SOS] -> HRAS group (HRAS, KRAS, NRAS, 132422776 [HRAS])
HRAS group -> RAF1
RAF1 -> MAP2K1/MAP2K2 (phosphorylation)
MAP2K1/MAP2K2 -> MAPK1/MAPK3 (phosphorylation)
EGF -> EGFR
EGFR -> GRB2
EGFR => PTGS2
EGFR -> PIK3CA group (indirect effect)
PTGS2 -> Prostaglandin E2
ATP6V1A group (ATP6V1A, ATP6V1B2, ATP6V1B1, ATP6V1C1, ATP6V1C2, ATP6V1D, ATP6V1E1, ATP6V1E2, ATP6V1F, ATP6V1G3, ATP6V1G1, ATP6V1G2, ATP6V1H, ATP6V0A1, TCIRG1, ATP6V0A4, ATP6V0A2, ATP6V0D1, ATP6V0D2, ATP6V0E1, ATP6V0E2, ATP6V0C, ATP6V0B, ATP6AP1, 132428558 [ATPeV0E], 132440275 [ATPeV0E]) -| EGFR
UBE3A -| NFX1
NFX1 =| TERT
the complex of HDAC1/HDAC2 + CHD4 -| IRF1
IRF1 => IFNB1
Prostaglandin E2 -> PTGER4
PTGER4 -> GNAS/132438430 [GNAS]
GNAS/132438430 [GNAS] -> 3',5'-Cyclic AMP (indirect effect)
3',5'-Cyclic AMP -> PRKACA/PRKACB
PRKACA/PRKACB -> CREB1 group (CREB1, CREB3L3, CREB3, CREB3L1, CREB3L2, CREB3L4, CREB5)
PRKACA/PRKACB -| BAX (phosphorylation)
CREB1 group => PTGER4
IFNB1 group (IFNB1, 132426677 [IFNA], 132426679 [IFNA], 132427375 [IFNA], 132427380 [IFNA], 132427381 [IFNA], 132427382 [IFNA], 132427383 [IFNA], 132427395 [IFNA], 132427396 [IFNA], 132427397 [IFNA], 132427402 [IFNA], 132427403 [IFNA]) -> the complex of IFNAR1 + IFNAR2
the complex of IFNAR1 + IFNAR2 -> STAT2
the complex of IFNAR1 + IFNAR2 --- JAK1; TYK2
STAT2 --- STAT1
STAT1 --- STAT2
IRF9 --- the complex of STAT1 + STAT2
the complex of STAT1 + STAT2 => EIF2AK2; 132423939 [MX]; ISG15
JAG1 -> NOTCH1 group (NOTCH1, NOTCH2, NOTCH3, NOTCH4)
RFNG/MFNG/LFNG -| NOTCH1 group
the complex of NFX1 + PSEN1 => NOTCH1 group (indirect effect)
the complex of NOTCH1 group + RBPJ/RBPJL/132426038 [RBPSUH] => HES1 group (HES1, HES7, HES6, HES2, HES5); HEYL/HEY2/HEY1

Genes:
WNT2 (132430712): wingless-type MMTV integration site family, member 2 [K00182]
WNT2B (132435237): wingless-type MMTV integration site family, member 2 [K00182]
WNT4 (132414199): wingless-type MMTV integration site family, member 4 [K00408]
WNT5A (132432392): wingless-type MMTV integration site family, member 5 [K00444]
WNT5B (132434370): wingless-type MMTV integration site family, member 5 [K00444]
WNT6 (132428005): wingless-type MMTV integration site family, member 6 [K00445]
WNT7A (132431750): wingless-type MMTV integration site family, member 7 [K00572]
WNT7B (132433376): wingless-type MMTV integration site family, member 7 [K00572]
PKM (132420852): (RefSeq) pyruvate kinase PKM isoform X1 [K00873; EC 2.7.1.40]
PIK3CA (132424916): (RefSeq) phosphatidylinositol 4,5-bisphosphate 3-kinase catalytic subunit alpha isoform [K00922; EC 2.7.1.153]
PIK3CB (132425021): (RefSeq) phosphatidylinositol 4,5-bisphosphate 3-kinase catalytic subunit beta isoform [K00922; EC 2.7.1.153]
PIK3CD (132426919): (RefSeq) phosphatidylinositol 4,5-bisphosphate 3-kinase catalytic subunit delta isoform [K00922; EC 2.7.1.153]
WNT9B (132414948): wingless-type MMTV integration site family, member 9 [K01064]
WNT9A (132421905): wingless-type MMTV integration site family, member 9 [K01064]
PTEN (132439179): (RefSeq) phosphatidylinositol 3,4,5-trisphosphate 3-phosphatase and dual-specificity protein phosphatase PTEN [K01110; EC 3.1.3.16, 3.1.3.48, 3.1.3.67]
WNT10A (132428004): wingless-type MMTV integration site family, member 10 [K01357]
WNT10B (132434516): wingless-type MMTV integration site family, member 10 [K01357]
WNT11 (132429058): wingless-type MMTV integration site family, member 11 [K01384]
WNT16 (132430720): wingless-type MMTV integration site family, member 16 [K01558]
APC2 (132422560): (RefSeq) adenomatous polyposis coli protein 2 isoform X1 [K02085]
APC (132423367): (RefSeq) adenomatous polyposis coli protein isoform X1 [K02085]
CDK4 (132433825): (RefSeq) cyclin-dependent kinase 4 isoform X1 [K02089; EC 2.7.11.22]
CDK6 (132431042): (RefSeq) cyclin-dependent kinase 6 [K02091; EC 2.7.11.22]
CTNNB1 (132432205): catenin beta 1 [K02105]
ATP6V1H (132440434): V-type H+-transporting ATPase subunit H [K02144]
ATP6V1A (132424691): (RefSeq) V-type proton ATPase catalytic subunit A [K02145; EC 7.1.2.2]
ATP6V0D1 (132416750): V-type H+-transporting ATPase subunit d [K02146]
ATP6V0D2 (132440227): V-type H+-transporting ATPase subunit d [K02146]
ATP6V1B2 (132427528): V-type H+-transporting ATPase subunit B [K02147]
ATP6V1B1 (132435391): V-type H+-transporting ATPase subunit B [K02147]
ATP6V1C1 (132413197): V-type H+-transporting ATPase subunit C [K02148]
ATP6V1C2 (132435118): V-type H+-transporting ATPase subunit C [K02148]
ATP6V1D (132420189): V-type H+-transporting ATPase subunit D [K02149]
ATP6V1E1 (132433394): V-type H+-transporting ATPase subunit E [K02150]
ATP6V1E2 (132434928): V-type H+-transporting ATPase subunit E [K02150]
ATP6V1F (132430755): V-type H+-transporting ATPase subunit F [K02151]
ATP6V1G3 (132424982): V-type H+-transporting ATPase subunit G [K02152]
ATP6V1G1 (132427126): V-type H+-transporting ATPase subunit G [K02152]
ATP6V1G2 (132432633): V-type H+-transporting ATPase subunit G [K02152]
ATP6V0E1 (132423055): V-type H+-transporting ATPase subunit e [K02153]
132428558: V-type H+-transporting ATPase subunit e [K02153]
ATP6V0E2 (132430809): V-type H+-transporting ATPase subunit e [K02153]
132440275: V-type H+-transporting ATPase subunit e [K02153]
ATP6V0A1 (132414389): V-type H+-transporting ATPase subunit a [K02154]
TCIRG1 (132430139): V-type H+-transporting ATPase subunit a [K02154]
ATP6V0A4 (132430781): V-type H+-transporting ATPase subunit a [K02154]
ATP6V0A2 (132435824): V-type H+-transporting ATPase subunit a [K02154]
ATP6V0C (132437934): V-type H+-transporting ATPase 16kDa proteolipid subunit [K02155]
AXIN1 (132437851): axin 1 [K02157]
BAD (132430030): Bcl-2-antagonist of cell death [K02158]
BAX (132416829): apoptosis regulator BAX [K02159]
CASP3 (132417611): (RefSeq) caspase-3 isoform X1 [K02187; EC 3.4.22.56]
CDK2 (132433758): (RefSeq) cyclin-dependent kinase 2 isoform X1 [K02206; EC 2.7.11.22]
FZD2 (132415337): frizzled 2 [K02235]
FZD3 (132427581): frizzled 3 [K02329]
DVL2 (132414420): segment polarity protein dishevelled [K02353]
DVL3 (132424883): segment polarity protein dishevelled [K02353]
DVL1 (132426075): segment polarity protein dishevelled [K02353]
FZD4 (132429617): frizzled 4 [K02354]
FADD (132430152): FAS-associated death domain protein [K02373]
FZD8 (132421088): frizzled 5/8 [K02375]
FZD5 (132428405): frizzled 5/8 [K02375]
FZD6 (132413199): frizzled 6 [K02376]
FZD7 (132428434): frizzled 1/7 [K02432]
FZD1 (132431052): frizzled 1/7 [K02432]
NFKB1 (132425770): nuclear factor NF-kappa-B p105 subunit [K02580]
NOTCH1 (132426920): Notch 1 [K02599]
TCF7 (132423285): transcription factor 7 [K02620]
PIK3R3 (132420358): phosphoinositide-3-kinase regulatory subunit alpha/beta/delta [K02649]
PIK3R2 (132422912): phosphoinositide-3-kinase regulatory subunit alpha/beta/delta [K02649]
PIK3R1 (132423528): phosphoinositide-3-kinase regulatory subunit alpha/beta/delta [K02649]
132422776: GTPase HRas [K02833]
HRAS (132430204): GTPase HRas [K02833]
FZD10 (132436440): frizzled 9/10 [K02842]
FZD9 (132438855): frizzled 9/10 [K02842]
PSMC1 (132420055): 26S proteasome regulatory subunit T2 [K03062]
GSK3B (132424716): (RefSeq) glycogen synthase kinase-3 beta isoform X1 [K03083; EC 2.7.11.26]
SOS2 (132420292): son of sevenless [K03099]
132422317: son of sevenless [K03099]
SOS1 (132434967): son of sevenless [K03099]
TBPL2 (132419539): transcription initiation factor TFIID TATA-box-binding protein [K03120]
TBP (132436770): transcription initiation factor TFIID TATA-box-binding protein [K03120]
TBPL1 (132436911): transcription initiation factor TFIID TATA-box-binding protein [K03120]
TNF (132431776): tumor necrosis factor [K03156]
TNFRSF1A (132433434): tumor necrosis factor receptor superfamily member 1A isoform X1 [K03158]
TRADD (132415941): tumor necrosis factor receptor type 1-associated DEATH domain protein [K03171]
TRAF3 (132419973): TNF receptor-associated factor 3 [K03174]
WNT1 (132434517): wingless-type MMTV integration site family, member 1 [K03209]
132416386: serine\/threonine-protein phosphatase 2A 65 kDa regulatory subunit A alpha isoform [K03456]
PPP2R1B (132429542): (RefSeq) serine\/threonine-protein phosphatase 2A 65 kDa regulatory subunit A beta isoform [K03456]
ATP6V0B (132420234): V-type H+-transporting ATPase 21kDa proteolipid subunit [K03661]
ATP6AP1 (132417914): V-type H+-transporting ATPase S1 subunit [K03662]
VWF (132433430): von Willebrand factor [K03900]
PARD3 (132421054): partitioning defective protein 3 [K04237]
PTGER4 (132423614): prostaglandin E receptor 4 [K04261]
PRKACA (132422814): (RefSeq) cAMP-dependent protein kinase catalytic subunit alpha [K04345; EC 2.7.11.11]
PRKACB (132433502): (RefSeq) cAMP-dependent protein kinase catalytic subunit beta isoform X1 [K04345; EC 2.7.11.11]
PPP2R2B (132423172): (RefSeq) serine\/threonine-protein phosphatase 2A 55 kDa regulatory subunit B beta isoform isoform X1 [K04354]
PPP2R2C (132425778): (RefSeq) protein phosphatase 2, regulatory subunit B, gamma isoform X1 [K04354]
PPP2R2A (132427562): (RefSeq) serine\/threonine-protein phosphatase 2A 55 kDa regulatory subunit B alpha isoform [K04354]
PPP2R2D (132439515): (RefSeq) serine\/threonine-protein phosphatase 2A 55 kDa regulatory subunit B delta isoform [K04354]
EGF (132426110): epidermal growth factor [K04357]
EGFR (132430855): (RefSeq) epidermal growth factor receptor isoform X1 [K04361; EC 2.7.10.1]
GRB2 (132414414): growth factor receptor-bound protein 2 [K04364]
RAF1 (132432526): (RefSeq) RAF proto-oncogene serine/threonine-protein kinase [K04366; EC 2.7.11.1]
MAP2K1 (132420885): (RefSeq) dual specificity mitogen-activated protein kinase kinase 1 [K04368; EC 2.7.12.2]
MAP2K2 (132422634): (RefSeq) dual specificity mitogen-activated protein kinase kinase 2 [K04369; EC 2.7.12.2]
MAPK1 (132436061): (RefSeq) mitogen-activated protein kinase 1 isoform X1 [K04371; EC 2.7.11.24]
MAPK3 (132438124): (RefSeq) mitogen-activated protein kinase 3 [K04371; EC 2.7.11.24]
PPP2CB (132417549): (RefSeq) serine/threonine-protein phosphatase 2A catalytic subunit beta isoform [K04382; EC 3.1.3.16]
PPP2CA (132423282): (RefSeq) serine/threonine-protein phosphatase 2A catalytic subunit alpha isoform [K04382; EC 3.1.3.16]
AXIN2 (132414108): (RefSeq) axin-2 [K04385]
FASLG (132423616): tumor necrosis factor ligand superfamily member 6 isoform X1 [K04389]
FAS (132439821): tumor necrosis factor receptor superfamily member 6 [K04390]
CDC42 (132428201): (RefSeq) cell division control protein 42 homolog isoform X1 [K04393]
CASP8 (132428440): (RefSeq) caspase-8 isoform X1 [K04398; EC 3.4.22.61]
TP53 (132415287): (RefSeq) cellular tumor antigen p53 [K04451]
AKT3 (132414392): (RefSeq) RAC-gamma serine/threonine-protein kinase isoform X1 [K04456; EC 2.7.11.1]
AKT2 (132416502): (RefSeq) RAC-beta serine/threonine-protein kinase [K04456; EC 2.7.11.1]
AKT1 (132419946): (RefSeq) RAC-alpha serine/threonine-protein kinase isoform X1 [K04456; EC 2.7.11.1]
CHUK (132439705): (RefSeq) inhibitor of nuclear factor kappa-B kinase subunit alpha isoform X1 [K04467; EC 2.7.11.10]
TCF7L2 (132439596): transcription factor 7-like 2 [K04491]
EP300 (132434106): (RefSeq) histone acetyltransferase p300 [K04498; EC 2.3.1.48]
CREBBP (132437967): (RefSeq) CREB-binding protein isoform X1 [K04498; EC 2.3.1.48]
CCND1 (132430150): G1/S-specific cyclin-D1 [K04503]
PSEN1 (132420148): presenilin 1 [K04505; EC 3.4.23.-]
132438430: guanine nucleotide-binding protein G(s) subunit alpha [K04632]
GNAS (132438972): guanine nucleotide-binding protein G(s) subunit alpha [K04632]
RBL1 (132437570): retinoblastoma-like protein 1 [K04681]
RPS6KB1 (132414081): (RefSeq) ribosomal protein S6 kinase beta-1 isoform X1 [K04688; EC 2.7.11.1]
RPS6KB2 (132430126): (RefSeq) ribosomal protein S6 kinase beta-2 isoform X1 [K04688; EC 2.7.11.1]
IRF9 (132420398): interferon regulatory factor 9 [K04693]
ATM (132429552): (RefSeq) serine-protein kinase ATM isoform X1 [K04728; EC 2.7.11.1]
RELA (132430078): transcription factor p65 [K04735]
PDGFRB (132423151): (RefSeq) platelet-derived growth factor receptor beta isoform X1 [K05089; EC 2.7.10.1]
IFNAR1 (132424581): interferon alpha/beta receptor 1 isoform X1 [K05130]
IFNAR2 (132424582): interferon alpha/beta receptor 2 [K05131]
TLR3 (132417615): toll-like receptor 3 [K05401]
TBK1 (132433852): (RefSeq) serine/threonine-protein kinase TBK1 [K05410; EC 2.7.11.10]
IRF3 (132417142): interferon regulatory factor 3 [K05411]
132426677: interferon alpha [K05414]
132426679: interferon alpha [K05414]
132427375: interferon alpha [K05414]
132427380: interferon alpha [K05414]
132427381: interferon alpha [K05414]
132427382: interferon alpha [K05414]
132427383: interferon alpha [K05414]
132427395: interferon alpha [K05414]
132427396: interferon alpha [K05414]
132427397: interferon alpha [K05414]
132427402: interferon alpha [K05414]
132427403: interferon alpha [K05414]
IFNB1 (132426674): interferon beta [K05415]
VEGFA (132431883): vascular endothelial growth factor A [K05448]
MAGI1 (132432434): atrophin-1 interacting protein 3 (BAI1-associated protein 1) [K05631]
LAMC1 (132440146): laminin, gamma 1 [K05635]
LAMB1 (132430912): laminin, beta 1 [K05636]
LAMA1 (132435733): laminin, alpha 1/2 [K05637]
LAMA2 (132436931): laminin, alpha 1/2 [K05637]
FN1 (132428385): fibronectin 1 [K05717]
ITGB1 (132421058): integrin beta 1 [K05719]
PTK2 (132413296): (RefSeq) focal adhesion kinase 1 isoform X1 [K05725; EC 2.7.10.2]
PXN (132435929): paxillin [K05760]
TICAM1 (132422668): toll-like receptor adapter molecule 1 [K05842]
CREB1 (132428407): cyclic AMP-responsive element-binding protein 1 [K05870]
RFNG (132414571): (RefSeq) beta-1,3-N-acetylglucosaminyltransferase radical fringe [K05948; EC 2.4.1.222]
MFNG (132433329): (RefSeq) beta-1,3-N-acetylglucosaminyltransferase manic fringe isoform X1 [K05948; EC 2.4.1.222]
LFNG (132438910): (RefSeq) beta-1,3-N-acetylglucosaminyltransferase lunatic fringe [K05948; EC 2.4.1.222]
JAG1 (132437798): jagged-1 [K06052]
RBPJ (132425502): recombining binding protein suppressor of hairless [K06053]
132426038: recombining binding protein suppressor of hairless [K06053]
RBPJL (132438485): recombining binding protein suppressor of hairless [K06053]
HES1 (132424816): hairy and enhancer of split 1 [K06054]
HES5 (132434510): hairy and enhancer of split 5 [K06055]
HDAC1 (132429674): (RefSeq) histone deacetylase 1 isoform X1 [K06067; EC 3.5.1.98]
HDAC2 (132436979): (RefSeq) histone deacetylase 2 [K06067; EC 3.5.1.98]
PRKCI (132424937): (RefSeq) protein kinase C iota type isoform X1 [K06069; EC 2.7.11.13]
CRB3 (132422693): crumbs 3 [K06090]
PALS1 (132420186): MAGUK p55 subfamily member 5 [K06091]
PATJ (132432474): InaD-like protein [K06092]
PARD6A (132417097): (RefSeq) partitioning defective 6 homolog alpha isoform X1 [K06093]
PARD6G (132436369): (RefSeq) partitioning defective 6 homolog gamma [K06093]
PARD6B (132439006): (RefSeq) partitioning defective 6 homolog beta [K06093]
LLGL1 (132414641): lethal(2) giant larvae protein [K06094]
LLGL2 (132415090): lethal(2) giant larvae protein [K06094]
COL1A1 (132414735): collagen type I alpha [K06236]
COL1A2 (132431038): collagen type I alpha [K06236]
COL4A2 (132413698): collagen type IV alpha [K06237]
COL4A1 (132413699): collagen type IV alpha [K06237]
COL4A6 (132418104): collagen type IV alpha [K06237]
COL4A5 (132418438): collagen type IV alpha [K06237]
COL4A3 (132428327): collagen type IV alpha [K06237]
COL4A4 (132428328): collagen type IV alpha [K06237]
COL6A2 (132424497): collagen type VI alpha [K06238]
COL6A1 (132424499): collagen type VI alpha [K06238]
132425098: collagen type VI alpha [K06238]
COL6A5 (132425100): collagen type VI alpha [K06238]
COL6A3 (132428274): collagen type VI alpha [K06238]
LAMA3 (132436193): laminin, alpha 3/5 [K06240]
LAMA5 (132438956): laminin, alpha 3/5 [K06240]
LAMA4 (132437147): laminin, alpha 4 [K06241]
LAMB2 (132432285): laminin, beta 2 [K06243]
LAMB3 (132424269): laminin, beta 3 [K06244]
LAMB4 (132430600): laminin, beta 4 [K06245]
LAMC2 (132423971): laminin, gamma 2 [K06246]
LAMC3 (132426482): laminin, gamma 3 [K06247]
CHAD (132414059): chondroadherin [K06248]
RELN (132430934): reelin [K06249; EC 3.4.21.-]
SPP1 (132425724): secreted phosphoprotein 1 [K06250]
VTN (132414469): vitronectin [K06251]
TNN (132423667): tenascin [K06252]
TNR (132423697): tenascin [K06252]
TNC (132427122): tenascin [K06252]
TNXB (132432598): tenascin [K06252]
IBSP (132425277): integrin binding sialoprotein [K06253]
ITGA2B (132414954): integrin alpha 2B [K06476]
ITGA1 (132423589): integrin alpha 1 [K06480]
ITGA2 (132423588): integrin alpha 2 [K06481]
ITGA3 (132414851): integrin alpha 3 [K06482]
ITGA4 (132428516): integrin alpha 4 [K06483]
ITGA5 (132433746): integrin alpha 5 [K06484]
ITGA6 (132428555): integrin alpha 6 [K06485]
ITGAV (132428504): integrin alpha V [K06487]
ITGB3 (132415347): integrin beta 3 [K06493]
ITGB4 (132414981): integrin beta 4 [K06525]
ITGA7 (132433748): integrin alpha 7 [K06583]
ITGA8 (132421110): integrin alpha 8 [K06584]
ITGA9 (132432152): integrin alpha 9 [K06585]
ITGA10 (132436120): integrin alpha 10 [K06586]
ITGA11 (132418831): integrin alpha 11 [K06587]
ITGB6 (132428610): integrin beta 6 [K06589]
ITGB7 (132433715): integrin beta 7 [K06590]
ITGB8 (132430994): integrin beta 8 [K06591]
RB1 (132413943): retinoblastoma-associated protein [K06618]
CDKN1B (132433506): cyclin-dependent kinase inhibitor 1B [K06624]
CDKN1A (132432044): cyclin-dependent kinase inhibitor 1A [K06625]
CCNE2 (132413144): (RefSeq) G1\/S-specific cyclin-E2 [K06626]
CCNE1 (132417084): (RefSeq) G1\/S-specific cyclin-E1 [K06626]
CCNA1 (132413644): (RefSeq) cyclin-A1 isoform X1 [K06627]
CCNA2 (132426144): (RefSeq) cyclin-A2 [K06627]
ATR (132425040): (RefSeq) serine/threonine-protein kinase ATR [K06640; EC 2.7.11.1]
MDM2 (132433874): (RefSeq) E3 ubiquitin-protein ligase Mdm2 [K06643; EC 2.3.2.27]
FOXO1 (132413847): forkhead box protein O1 [K07201]
MTOR (132427114): (RefSeq) serine/threonine-protein kinase mTOR [K07203; EC 2.7.11.1]
EIF4EBP1 (132417685): eukaryotic translation initiation factor 4E binding protein 1 [K07205]
TSC1 (132426972): tuberous sclerosis 1 [K07206]
TSC2 (132437916): tuberous sclerosis 2 [K07207]
RHEB (132431313): Ras homolog enriched in brain [K07208]
IKBKB (132417621): (RefSeq) inhibitor of nuclear factor kappa-B kinase subunit beta isoform X1 [K07209; EC 2.7.11.10]
IKBKG (132418542): inhibitor of nuclear factor kappa-B kinase subunit gamma [K07210]
IKBKE (132413677): (RefSeq) inhibitor of nuclear factor kappa-B kinase subunit epsilon [K07211; EC 2.7.11.10]
KRAS (132433553): GTPase KRas [K07827]
NRAS (132435506): GTPase NRas [K07828]
COL9A2 (132420035): collagen type IX alpha [K08131]
COL9A1 (132437394): collagen type IX alpha [K08131]
COL9A3 (132438952): collagen type IX alpha [K08131]
CSNK1A1 (132423159): (RefSeq) casein kinase I isoform X1 [K08957; EC 2.7.11.1]
CREB5 (132431099): cyclic AMP-responsive element-binding protein 5 [K09047]
CREB3L3 (132422637): cyclic AMP-responsive element-binding protein 3 [K09048]
CREB3 (132427258): cyclic AMP-responsive element-binding protein 3 [K09048]
CREB3L1 (132429190): cyclic AMP-responsive element-binding protein 3 [K09048]
CREB3L2 (132431229): cyclic AMP-responsive element-binding protein 3 [K09048]
CREB3L4 (132437113): cyclic AMP-responsive element-binding protein 3 [K09048]
HES7 (132414471): hairy and enhancer of split 2/6/7 [K09087]
HES6 (132427921): hairy and enhancer of split 2/6/7 [K09087]
HES2 (132435721): hairy and enhancer of split 2/6/7 [K09087]
HEYL (132430617): hairy and enhancer of split related with YRPW motif [K09091]
HEY2 (132437279): hairy and enhancer of split related with YRPW motif [K09091]
HEY1 (132440215): hairy and enhancer of split related with YRPW motif [K09091]
IRF1 (132423298): interferon regulatory factor 1 [K09444]
CCND2 (132433424): G1/S-specific cyclin-D2 [K10151]
CCND3 (132432008): G1/S-specific cyclin-D3 [K10152]
132414980: tubulin gamma-1 chain [K10389]
132415187: tubulin gamma-2 chain [K10389]
UBE3A (132420776): (RefSeq) ubiquitin-protein ligase E3A isoform X1 [K10587; EC 2.3.2.26]
UBR4 (132427705): (RefSeq) E3 ubiquitin-protein ligase UBR4 isoform X1 [K10691; EC 2.3.2.27]
TERT (132422332): (RefSeq) telomerase reverse transcriptase isoform X1 [K11126; EC 2.7.7.49]
JAK1 (132432582): (RefSeq) tyrosine-protein kinase JAK1 [K11217; EC 2.7.10.2]
TYK2 (132422755): (RefSeq) non-receptor tyrosine-protein kinase TYK2 isoform X1 [K11219; EC 2.7.10.2]
STAT1 (132428481): signal transducer and activator of transcription 1 [K11220]
STAT2 (132433783): signal transducer and activator of transcription 2 [K11221]
TADA3 (132432490): (RefSeq) transcriptional adapter 3 isoform X1 [K11315]
PPP2R3B (132417984): (RefSeq) serine\/threonine-protein phosphatase 2A regulatory subunit B'' subunit beta isoform X1 [K11583]
PPP2R3C (132420339): (RefSeq) serine\/threonine-protein phosphatase 2A regulatory subunit B'' subunit gamma [K11583]
PPP2R3A (132425010): (RefSeq) serine\/threonine-protein phosphatase 2A regulatory subunit B'' subunit alpha isoform X1 [K11583]
PPP2R5A (132413191): (RefSeq) serine\/threonine-protein phosphatase 2A 56 kDa regulatory subunit alpha isoform [K11584]
PPP2R5C (132419984): (RefSeq) serine\/threonine-protein phosphatase 2A 56 kDa regulatory subunit gamma isoform isoform X1 [K11584]
PPP2R5E (132420214): (RefSeq) serine\/threonine-protein phosphatase 2A 56 kDa regulatory subunit epsilon isoform isoform X1 [K11584]
PPP2R5B (132430050): (RefSeq) serine\/threonine-protein phosphatase 2A 56 kDa regulatory subunit beta isoform isoform X1 [K11584]
PPP2R5D (132431991): (RefSeq) serine\/threonine-protein phosphatase 2A 56 kDa regulatory subunit delta isoform [K11584]
CHD4 (132433446): (RefSeq) chromodomain-helicase-DNA-binding protein 4 isoform X1 [K11643; EC 5.6.2.-]
PTGS2 (132424082): (RefSeq) prostaglandin G/H synthase 2 [K11987; EC 1.14.99.1]
DLG2 (132429630): discs large protein 2 [K12075]
DLG1 (132424804): (RefSeq) disks large homolog 1 isoform X1 [K12076]
ISG15 (132425969): ubiquitin cross-reactive protein [K12159]
NFX1 (132427436): transcriptional repressor NF-X1 [K12236]
NHERF1 (132414833): sodium/hydrogen exchange regulatory cofactor NHE-RF1 [K13365]
BAK1 (132432086): Bcl-2 homologous antagonist/killer [K14021]
132423939: interferon-induced GTP-binding protein Mx [K14754]
SCRIB (132413313): protein scribble [K16175]
EIF2AK2 (132434987): (RefSeq) interferon-induced, double-stranded RNA-activated protein kinase isoform X1 [K16195; EC 2.7.11.1]
RBL2 (132415909): retinoblastoma-like protein 2 [K16332]
THBS1 (132420497): thrombospondin 1 [K16857]
E2F1 (132438531): transcription factor E2F1 [K17454]
PRKCZ (132426216): (RefSeq) protein kinase C zeta type isoform X1 [K18952; EC 2.7.11.13]
COL2A1 (132434509): collagen type II alpha [K19719]
NOTCH2 (132435867): Notch 2 [K20994]
NOTCH3 (132422954): Notch 3 [K20995]
NOTCH4 (132432588): Notch 4 [K20996]
DLG3 (132418524): discs large protein 3 [K21098]
